Pentose phosphate pathway in Sphingopyxis indica DS15
Subsystem of EMBL GEMs Sphingopyxis indica DS15, a genome-scale metabolic model of Sphingopyxis indica DS15. It holds 11 reactions and 9 genes.
The model file names no subsystems; reactions are grouped by the subsystem or pathway that their identifiers have in BiGG, VMH, KEGG or MetaCyc, so a group may be only a fragment of its pathway.

1. 6-phosphogluconate dehydratase, EC 4.2.1.12
   6-Phospho-D-gluconate => 2-Dehydro-3-deoxy-D-gluconate 6-phosphate + H2O  (cytosol)
   Genes: WP_089216086.1

2. 2-dehydro-3-deoxy-phosphogluconate aldolase, EC 4.1.2.55
   2-Dehydro-3-deoxy-D-gluconate 6-phosphate => Glyceraldehyde 3-phosphate + Pyruvate  (cytosol)
   Genes: WP_089216085.1

3. Transaldolase, EC 2.2.1.2
   Glyceraldehyde 3-phosphate + Sedoheptulose 7-phosphate <=> D-Erythrose 4-phosphate + D-Fructose 6-phosphate  (cytosol)
   Genes: WP_089216395.1

4. Sedoheptulose 1,7-bisphosphate D-glyceraldehyde-3-phosphate-lyase, EC 4.1.2.13
   Sedoheptulose 1,7-bisphosphate <=> Dihydroxyacetone phosphate + D-Erythrose 4-phosphate  (cytosol)
   Genes: WP_089214651.1

5. Transketolase, EC 2.2.1.1
   D-Erythrose 4-phosphate + D-Xylulose 5-phosphate <=> D-Fructose 6-phosphate + Glyceraldehyde 3-phosphate  (cytosol)
   Genes: WP_089214654.1

6. Transketolase, EC 2.2.1.1
   Alpha-D-Ribose 5-phosphate + D-Xylulose 5-phosphate <=> Glyceraldehyde 3-phosphate + Sedoheptulose 7-phosphate  (cytosol)
   Genes: WP_089214654.1

7. Glucose 6-phosphate dehydrogenase, EC 1.1.1.49
   D-Glucose 6-phosphate + NADP+ <=> 6-phospho-D-glucono-1,5-lactone + H+ + NADPH  (cytosol)
   Genes: WP_089216088.1

8. Glucose 6 phosphate isomerase, EC 5.3.1.9
   D-Glucose 6-phosphate <=> Beta D glucose 6 phosphate  (cytosol)
   Genes: WP_089214388.1

9. Beta-D-Glucose-6-phosphate NADP+ 1-oxoreductase, EC 1.1.1.49
   NADP+ + Beta D glucose 6 phosphate => 6-phospho-D-glucono-1,5-lactone + H+ + NADPH  (cytosol)
   Genes: WP_089216088.1

10. Ribose-5-phosphate isomerase, EC 5.3.1.6
   Alpha-D-Ribose 5-phosphate <=> D-Ribulose 5-phosphate  (cytosol)
   Genes: WP_089217170.1

11. Ribulose 5-phosphate 3-epimerase, EC 5.1.3.1
   D-Ribulose 5-phosphate <=> D-Xylulose 5-phosphate  (cytosol)
   Genes: WP_089216820.1

Genes: WP_089216085.1, WP_089216086.1, WP_089214651.1, WP_089216088.1, WP_089214388.1, WP_089216820.1, WP_089217170.1, WP_089216395.1, WP_089214654.1